A KEGG organism pathway
Organism: Plasmodium reichenowi (Eukaryotes > Protists > Alveolates > Apicomplexans)
The steps and any description are KEGG's general ones. This genome's genes are matched to them by orthology.

Reactions
  Acetyl-CoA => Acetoacetyl-CoA. 2 Acetyl-CoA <=> CoA + Acetoacetyl-CoA (R00238, EC 2.3.1.9). Catalysed by acetyl-CoA C-acetyltransferase: PRSY57_1450200.
  Glycine => L-Serine. 5,10-Methylenetetrahydrofolate + Glycine + H2O <=> Tetrahydrofolate + L-Serine (R00945, EC 2.1.2.1). Catalysed by glycine hydroxymethyltransferase: PRSY57_1234800.
  Glycine => Ammonia. Glycine + Tetrahydrofolate + NAD+ <=> 5,10-Methylenetetrahydrofolate + Ammonia + CO2 + NADH + H+ (R01221, EC 1.4.1.27). Catalysed by dihydrolipoyl dehydrogenase: PRSY57_0815200, PRSY57_1231500; glycine cleavage system T protein (aminomethyltransferase): PRSY57_1364400; glycine cleavage system H protein: PRSY57_1131300.
  Acetyl-CoA + Oxaloacetate <=> Citrate. Citrate + CoA <=> Acetyl-CoA + H2O + Oxaloacetate (R00351, EC 2.3.3.1). Catalysed by citrate synthase: PRSY57_1021900.
  Citrate <=> cis-Aconitate. Citrate <=> cis-Aconitate + H2O (R01325, EC 4.2.1.3). Catalysed by aconitate hydratase: PRSY57_1341100.
  cis-Aconitate <=> Isocitrate. Isocitrate <=> cis-Aconitate + H2O (R01900, EC 4.2.1.3). Catalysed by aconitate hydratase: PRSY57_1341100.
  L-Glutamate => L-Glutamine. ATP + L-Glutamate + Ammonia <=> ADP + Orthophosphate + L-Glutamine (R00253, EC 6.3.1.2). Catalysed by glutamine synthetase: PRSY57_0920600.
  Acetate => Acetyl-CoA. ATP + Acetate + CoA <=> AMP + Diphosphate + Acetyl-CoA (R00235, EC 6.2.1.1). Catalysed by acetyl-CoA synthetase: PRSY57_0626200.

This pathway is Glyoxylate and dicarboxylate metabolism - Plasmodium reichenowi.
KEGG pathway prei00630
Class: Metabolism > Carbohydrate metabolism
